Organism: Schrenkiella parvula
Source: MapMan bin assignment (PLAZA 5.0)

Heterodimer (1):
Sp5g22020

Assembly (14):
Sp1g41100, Sp4g26730, Sp1g22430, Sp6g23760, Sp4g10820, Sp2g20170, Sp3g03390, Sp3g11680, Sp6g04520, Sp5g14270, Sp6g25550, Sp6g13300, Sp6g18300, Sp6g24540

Regulation (5):
Sp1g12390, Sp7g32590, Sp4g22000, Sp5g13640, Sp6g22720

MapMan bin: Photosynthesis > calvin cycle > ribulose-1,5-bisphosphat carboxylase/oxygenase (RuBisCo) activity
Identifier: 1.2.1
Parent bin: Photosynthesis > calvin cycle
Child terms with annotated genes: Photosynthesis > calvin cycle > ribulose-1,5-bisphosphat carboxylase/oxygenase (RuBisCo) activity > RuBisCo heterodimer (1); Photosynthesis > calvin cycle > ribulose-1,5-bisphosphat carboxylase/oxygenase (RuBisCo) activity > RuBisCo assembly (14); Photosynthesis > calvin cycle > ribulose-1,5-bisphosphat carboxylase/oxygenase (RuBisCo) activity > RuBisCo regulation (5)
